Drug metabolism - other enzymes - Drosophila sechellia
KEGG pathway dse00983
Organism: Drosophila sechellia (Eukaryotes > Animals > Insects > Diptera)
Genes are placed on KEGG's reference pathway by orthology. The organism may not use every step.
Class: Metabolism > Xenobiotics biodegradation and metabolism

Reactions:
Capecitabine (JAN/USP/INN) => 5'-Deoxy-5-fluorocytidine. Capecitabine + H2O <=> 5'-Deoxy-5-fluorocytidine + 1-Pentanol + CO2 (R08220, EC 3.1.1.1). Catalysed by carboxylesterase 1: Est-6 (6605412), Est-P (6605413).
5'-Deoxy-5-fluorocytidine => Doxifluridine (JP19/INN). 5'-Deoxy-5-fluorocytidine + H2O <=> 5'-Deoxy-5-fluorouridine + Ammonia (R08221, EC 3.5.4.5). Catalysed by cytidine deaminase: 6611637, 6611638, 6611639.
Fluorouracil (JP19/USP/INN) => 5,6-Dihydro-5-fluorouracil. 5-FU + NADPH + H+ <=> 5,6-Dihydro-5-fluorouracil + NADP+ (R08226, EC 1.3.1.2). Catalysed by dihydropyrimidine dehydrogenase (NADP+): su(r) (6619786).
5,6-Dihydro-5-fluorouracil => alpha-Fluoro-beta-ureidopropionic acid. 5,6-Dihydro-5-fluorouracil + H2O <=> alpha-Fluoro-beta-ureidopropionic acid (R08227, EC 3.5.2.2). Catalysed by dihydropyrimidinase: CRMP (6613969).
alpha-Fluoro-beta-ureidopropionic acid => alpha-Fluoro-beta-alanine. alpha-Fluoro-beta-ureidopropionic acid + H2O <=> alpha-Fluoro-beta-alanine + CO2 + Ammonia (R08228, EC 3.5.1.6). Catalysed by beta-ureidopropionase: pyd3 (6614278).
Fluorouracil (JP19/USP/INN) <=> 5-Fluorouridine. 5-FU + alpha-D-Ribose 1-phosphate <=> 5-Fluorouridine + Orthophosphate (R08229, EC 2.4.2.3). Catalysed by uridine phosphorylase: 6613187, 6615627, 6617103.
5-Fluorouridine => 5-Fluorouridine monophosphate. 5-Fluorouridine + ATP <=> 5-Fluorouridine monophosphate + ADP (R08232, EC 2.7.1.48). Catalysed by uridine kinase: Uck (6607721), l(2)k01209 (6609588).
5-Fluorouridine monophosphate => 5-Fluorouridine diphosphate. ATP + 5-Fluorouridine monophosphate <=> ADP + 5-Fluorouridine diphosphate (R11891, EC 2.7.4.14). Catalysed by UMP-CMP kinase: Cmpk (6617018).
5-Fluorouridine diphosphate => 5-Fluorodeoxyuridine diphosphate. 5-Fluorodeoxyuridine diphosphate + Thioredoxin disulfide + H2O <=> 5-Fluorouridine diphosphate + Thioredoxin (R11893, EC 1.17.4.1). Catalysed by ribonucleoside-diphosphate reductase subunit M1: RnrL (6611964); ribonucleoside-diphosphate reductase subunit M2: RnrS (6608739).
5-Fluorodeoxyuridine diphosphate => 5-Fluorodeoxyuridine triphosphate. ATP + 5-Fluorodeoxyuridine diphosphate <=> ADP + 5-Fluorodeoxyuridine triphosphate (R11895, EC 2.7.4.6). Catalysed by nucleoside-diphosphate kinase: nmdyn-D7 (6607067), nmdyn-D6 (6618544), awd (6619521).
5-Fluorodeoxyuridine triphosphate => 5-Fluorodeoxyuridine monophosphate. 5-Fluorodeoxyuridine triphosphate + H2O <=> 5-Fluorodeoxyuridine monophosphate + Diphosphate (R11896, EC 3.6.1.23). Catalysed by dUTP diphosphatase: dUTPase (6612103).
5-Fluorodeoxyuridine monophosphate => 5-Fluorodeoxyuridine diphosphate. ATP + 5-Fluorodeoxyuridine monophosphate <=> ADP + 5-Fluorodeoxyuridine diphosphate (R11892, EC 2.7.4.14). Catalysed by UMP-CMP kinase: Cmpk.
5-Fluorouridine diphosphate => 5-Fluorouridine triphosphate. ATP + 5-Fluorouridine diphosphate <=> ADP + 5-Fluorouridine triphosphate (R11894, EC 2.7.4.6). Catalysed by nucleoside-diphosphate kinase: nmdyn-D7, nmdyn-D6, awd.
Fluorouracil (JP19/USP/INN) => 5-Fluorouridine monophosphate. 5-FU + 5-Phospho-alpha-D-ribose 1-diphosphate <=> 5-Fluorouridine monophosphate + Diphosphate (R08231, EC 2.4.2.10). Catalysed by uridine monophosphate synthetase: r-l (6620065).
Mercaptopurine (INN) => 6-Thiourate. 6-Mercaptopurine + 2 H2O + 2 Oxygen <=> 6-Thiourate + 2 Hydrogen peroxide (R08235, EC 1.17.3.2). Catalysed by xanthine dehydrogenase/oxidase: AOX4 (6606230), AOX3 (6606231), AOX2 (6606232), AOX1 (6606233), ry (6606582).
6-Thioinosine-5'-monophosphate => 6-Thioxanthine 5'-monophosphate. 6-Thioinosine-5'-monophosphate + NAD+ + H2O <=> 6-Thioxanthine 5'-monophosphate + NADH + H+ (R08240, EC 1.1.1.205). Catalysed by IMP dehydrogenase: ras (6617580).
6-Thioxanthine 5'-monophosphate => 6-Thioguanosine monophosphate. 6-Thioxanthine 5'-monophosphate + ATP + L-Glutamine + H2O <=> 6-Thioguanosine monophosphate + AMP + Diphosphate + L-Glutamate (R08244, EC 6.3.5.2). Catalysed by GMP synthase (glutamine-hydrolysing): bur (6618256).
6-Mercaptopurine ribonucleoside triphosphate => 6-Thioinosine-5'-monophosphate. 6-Mercaptopurine ribonucleoside triphosphate + H2O <=> 6-Thioinosine-5'-monophosphate + Diphosphate (R08243, EC 3.6.1.66). Catalysed by XTP/dITP diphosphohydrolase: 6613418.
N-Acetylisoniazid => Isonicotinic acid + Acetylhydrazine. N-Acetylisoniazid + H2O <=> Acetylhydrazine + Isonicotinic acid (R08249, EC 3.1.1.1). Catalysed by carboxylesterase 1: Est-6, Est-P.
Hepatotoxins => R-S-Glutathione. Hepatotoxins + Glutathione <=> R-S-Glutathione (R11905, EC 2.5.1.18). Catalysed by glutathione S-transferase: 116800563, GstO3 (6604889), GstO1 (6604893), GstD11 (6606682), 6606685, 6606686, 6606688, 6606689, GstD1 (6606692), GstD9 (6606693), GstD10 (6606694), GstE13 (6608303), GstT1 (6608384), GstT2 (6608385), GstE14 (6608972), GstE10 (6609781), GstE2 (6609783), GstE4 (6609787), 6609788, GstE7 (6609789), GstE8 (6609790), GstE9 (6609791), GstE11 (6609804), gfzf (6614209), GstT3 (6615137), Mgstl (6615180), GstT4 (6618678), GstE12 (6618874), 6619588, 6619589, 6621820.
Isoniazid (JP19/USP/INN) => Hydrazine + Isonicotinic acid. Isoniazid + H2O <=> Isonicotinic acid + Hydrazine (R08251, EC 3.1.1.1). Catalysed by carboxylesterase 1: Est-6, Est-P.
Irinotecan (INN) => SN-38. Irinotecan + H2O <=> SN-38 + 1,4'-Bipiperidine-1'-carboxylic acid (R08255, EC 3.1.1.1). Catalysed by carboxylesterase 1: Est-6, Est-P.
SN-38 => SN38 glucuronide. SN-38 + UDP-glucuronate <=> SN38 glucuronide + UDP (R08259, EC 2.4.1.17). Catalysed by glucuronosyltransferase: Ugt303A1 (6606870), Ugt35A1 (6606873), Ugt35E2 (6606875), Ugt35C1 (6606886), Ugt37C1 (6609502), Ugt307A1 (6611498), Ugt35D1 (6612980), Ugt36A1 (6613263), Ugt49B2 (6614348), Ugt37C2 (6614428), Ugt37D1 (6614430), Ugt301D1 (6614556), Ugt36F1 (6614592), Ugt49B1 (6615332), Ugt49C1 (6615333), Ugt317A1 (6615559), Ugt37A1 (6618128), Ugt316A1 (6618381).
SN38 glucuronide => SN-38. SN38 glucuronide + H2O <=> SN-38 + D-Glucuronate (R08260, EC 3.2.1.31). Catalysed by beta-glucuronidase: 6609892, betaGlu (6619528).
NPC => SN-38. NPC + H2O <=> SN-38 + 4-Amino-1-piperidinecarboxylic acid (R08258, EC 3.1.1.1). Catalysed by carboxylesterase 1: Est-6, Est-P.

Compounds on the reference map, across all species:
NAD+; NADP+; R-S-Glutathione; 6-Mercaptopurine; 5-Fluorodeoxyuridine monophosphate; 6-Thioinosine-5'-monophosphate; Hydrazine; Fluoroacetate; Azathioprine; Isoniazid; Isonicotinic acid; Acetylhydrazine; N-Acetylisoniazid; Thioguanine; 5-FU; SN-38; SN38 glucuronide; 5-Fluorodeoxyuridine; Capecitabine; Tegafur; 5'-Deoxy-5-fluorouridine; Carmofur; APC; NPC; 6-Thiourate; 6-Methylmercaptopurine; 6-Methylthiopurine 5'-monophosphate ribonucleotide; 6-Mercaptopurine ribonucleoside 5'-diphosphate; 6-Mercaptopurine ribonucleoside triphosphate; 6-Thioxanthine 5'-monophosphate; 6-Thioguanosine monophosphate; 6-Methylthioguanosine monophosphate; 1-Methyl-4-nitroimidazole; N,N'-Diacetylhydrazine; Isonicotinylglycine; Isoniazid pyruvate; Isoniazid alpha-ketoglutaric acid; 5,6-Dihydro-5-fluorouracil; alpha-Fluoro-beta-ureidopropionic acid; alpha-Fluoro-beta-alanine; 5-Fluorouridine; 5-Fluorouridine monophosphate; 5'-Deoxy-5-fluorocytidine; Irinotecan; 5-Fluorouridine diphosphate; 5-Fluorouridine triphosphate; 5-Fluorodeoxyuridine diphosphate; 5-Fluorodeoxyuridine triphosphate; Isonicotinoyl radical; Hepatotoxins; Isonicotinoyl-NAD adduct; Isonicotinoyl-NADP adduct
